Organism: Novacetimonas hansenii C110, genome GCF_014843995.1 (Alphaproteobacteria); 7 of 12 orthologous groups of one pathway present.

- MoaA, GTP 3',8-cyclase MoaA (COG2896; EC 4.1.99.22): IFJ82_RS07840 (WP_192263615.1, 338 aa)
  GTP + AH2 + S-adenosyl-L-methionine = (8S)-3',8-cyclo-7,8-dihydroguanosine 5'-triphosphate + 5'-deoxyadenosine + L-methionine + A + H(+)
- MoaC, Molybdenum cofactor biosynthesis enzyme MoaC (COG0315; EC 4.6.1.17): IFJ82_RS07655 (WP_003620146.1, 165 aa)
  (8S)-3',8-cyclo-7,8-dihydroguanosine 5'-triphosphate = cyclic pyranopterin phosphate + diphosphate
- MoaE, Molybdopterin synthase catalytic subunit MoaE (COG0314; EC 2.8.1.12): IFJ82_RS07035 (WP_192266102.1, 163 aa)
  2 [molybdopterin-synthase sulfur-carrier protein]-C-terminal-Gly-aminoethanethioate + cyclic pyranopterin phosphate + H2O = molybdopterin + 2 [molybdopterin-synthase sulfur-carrier protein]-C-terminal Gly-Gly + 2 H(+)
- MoaD, Molybdopterin synthase sulfur carrier subunit MoaD (COG1977; EC 2.8.1.12): IFJ82_RS07030 (WP_003620365.1, 84 aa)
  2 [molybdopterin-synthase sulfur-carrier protein]-C-terminal-Gly-aminoethanethioate + cyclic pyranopterin phosphate + H2O = molybdopterin + 2 [molybdopterin-synthase sulfur-carrier protein]-C-terminal Gly-Gly + 2 H(+)
- ThiF, Molybdopterin biosynthesis adenylyltransferase (COG0476; EC 2.7.7.80): IFJ82_RS01330 (WP_062809702.1, 282 aa)
  [molybdopterin-synthase sulfur-carrier protein]-C-terminal Gly-Gly + ATP + H(+) = [molybdopterin-synthase sulfur-carrier protein]-C-terminal Gly-Gly-AMP + diphosphate
- MoeA, Molybdopterin Mo-transferase (COG0303; EC 2.10.1.1): IFJ82_RS07725 (WP_192266182.1, 400 aa)
  adenylyl-molybdopterin + molybdate = Mo-molybdopterin + AMP + H(+)
- MoaB, Molybdopterin adenylyltransferase MoaB/MogA (COG0521; EC 2.7.7.75): IFJ82_RS03840 (WP_040512923.1, 182 aa)
  molybdopterin + ATP + H(+) = adenylyl-molybdopterin + diphosphate
Not found in this genome: ModA (COG0725), ModB (COG4149), ModC (COG4148), MobA (COG0746), MobB (COG1763)

Pathway or system: Molybdopterin biosynthesis.
